Glycine biosynthesis in Marinobacter segnicrescens

Class: Amino-acid biosynthesis. Proteins placed by automatic annotation (unreviewed entries).

Sub-pathway: glycine from L-serine
Step 1 of 1: glycine hydroxymethyltransferase (EC 2.1.2.1). Genes: glyA (SAMN04487962_108120, A0A1I0DYY3)
  (6R)-5,10-methylene-5,6,7,8-tetrahydrofolate + glycine + H2O = (6S)-5,6,7,8-tetrahydrofolate + L-serine [RHEA:15481]
